DTDP-L-rhamnose biosynthesis in Cellulosimicrobium protaetiae

Class: Carbohydrate biosynthesis. Proteins placed by automatic annotation (unreviewed entries).

Other members. Genes: rfbD (FIC82_007800, A0A6M5UG98)
